UMP biosynthesis via de novo pathway in Ornithinibacillus caprae

Class: Pyrimidine metabolism. Proteins placed by automatic annotation (unreviewed entries).

Sub-pathway: (S)-dihydroorotate from bicarbonate
Step 1 of 3: carbamoyl-phosphate synthase (glutamine-hydrolyzing) (EC 6.3.5.5); glutaminase (EC 3.5.1.2). Genes: carA (GMD78_00615, A0A6N8FF99), carA (GMD78_14175, A0A6N8FIS9)
  hydrogencarbonate + L-glutamine + 2 ATP + H2O = carbamoyl phosphate + L-glutamate + 2 ADP + phosphate + 2 H(+) [RHEA:18633]
  L-glutamine + H2O = L-glutamate + NH4(+) [RHEA:15889]
Step 1 of 3: carbamoyl-phosphate synthase (glutamine-hydrolyzing) (EC 6.3.5.5); carbamoyl-phosphate synthase (ammonia) (EC 6.3.4.16). Genes: carB (GMD78_00620, A0A6N8FC22), carB (GMD78_14170, A0A6N8FNY3)
  hydrogencarbonate + L-glutamine + 2 ATP + H2O = carbamoyl phosphate + L-glutamate + 2 ADP + phosphate + 2 H(+) [RHEA:18633]
  hydrogencarbonate + NH4(+) + 2 ATP = carbamoyl phosphate + 2 ADP + phosphate + 2 H(+) [RHEA:18029]
Step 2 of 3: aspartate carbamoyltransferase (EC 2.1.3.2). Genes: pyrB (GMD78_14185, A0A6N8FIL4)
  carbamoyl phosphate + L-aspartate = N-carbamoyl-L-aspartate + phosphate + H(+) [RHEA:20013]
Step 3 of 3: dihydroorotase (EC 3.5.2.3). Genes: pyrC (GMD78_14180, A0A6N8FJY9)
  (S)-dihydroorotate + H2O = N-carbamoyl-L-aspartate + H(+) [RHEA:24296]

Sub-pathway: orotate from (S)-dihydroorotate (NAD(+) route)
Step 1 of 1: dihydroorotate dehydrogenase (NAD(+)) (EC 1.3.1.14). Genes: pyrD (GMD78_14160, A0A6N8FN79)
  (S)-dihydroorotate + NAD(+) = orotate + NADH + H(+) [RHEA:13513]
  (S)-dihydroorotate + A = orotate + AH2 [RHEA:18073]

Sub-pathway: UMP from orotate
Step 1 of 2: orotate phosphoribosyltransferase (EC 2.4.2.10). Genes: pyrE (GMD78_14150, A0A6N8FJ69)
  orotidine 5'-phosphate + diphosphate = orotate + 5-phospho-alpha-D-ribose 1-diphosphate [RHEA:10380]
Step 2 of 2: orotidine-5'-phosphate decarboxylase (EC 4.1.1.23). Genes: pyrF (GMD78_14155, A0A6N8FLA1)
  orotidine 5'-phosphate + H(+) = UMP + CO2 [RHEA:11596]

Not placed at a step:
Other members. Genes: pyrK (GMD78_14165, A0A6N8FPT0)
